Biotin biosynthesis in Alkaliphilus peptidifermentans DSM 18978

Class: Cofactor biosynthesis. Proteins placed by automatic annotation (unreviewed entries).

Member: 8-amino-7-oxononanoate synthase (EC 2.3.1.47). Genes: SAMN03080606_03210 (A0A1G5K2M5)
  6-carboxyhexanoyl-[ACP] + L-alanine + H(+) = (8S)-8-amino-7-oxononanoate + holo-[ACP] + CO2 [RHEA:42288]
